Protein homeostasis > ubiquitin-proteasome system > ubiquitin-fold protein conjugation > Cullin-based ubiquitylation complexes > CUL4-DDB1 E3 ubiquitin ligase complexes > COP10-DET1 module > regulator component DET1
Arabidopsis thaliana, MapMan bin assignment (PLAZA 5.0)

Identifier: 19.2.2.8.3.3.2
Parent bin: Protein homeostasis > ubiquitin-proteasome system > ubiquitin-fold protein conjugation > Cullin-based ubiquitylation complexes > CUL4-DDB1 E3 ubiquitin ligase complexes > COP10-DET1 module

Genes assigned to this bin (1):
- DET1 (light-mediated development protein 1 / deetiolated1 (DET1))
